A KEGG organism pathway
Organism: Jeotgalibacillus sp. 10bf12
Derived from the reference map by orthology, which does not show that the pathway is active here.
Only part of this genome's gene assignments is listed here.

[Reactions]
NADP+ => NADPH. 6-Phospho-D-gluconate + NADP+ <=> D-Ribulose 5-phosphate + CO2 + NADPH + H+ (R01528, EC 1.1.1.44). Catalysed by 6-phosphogluconate dehydrogenase: gndA (DH10bf12_13840).

Name of this pathway: Glutathione metabolism - Jeotgalibacillus sp. 10bf12
KEGG pathway jeb00480
Class: Metabolism > Metabolism of other amino acids
